Pathway: Fatty acid elongation - Eremothecium cymbalariae
KEGG pathway erc00062
Organism: Eremothecium cymbalariae (Eukaryotes > Fungi > Ascomycetes > Saccharomycetes)
Genes are placed on KEGG's reference pathway by orthology. The organism may not use every step.
Only part of this genome's gene assignments is listed here.
Class: Metabolism > Lipid metabolism

[Reactions]
* trans-2,3-Dehydroacyl-CoA => Acyl-CoA. Acyl-CoA + NADP+ <=> trans-2,3-Dehydroacyl-CoA + NADPH + H+ (R07162, EC 1.3.1.38). Catalysed by mitochondrial enoyl-[acyl-carrier protein] reductase / trans-2-enoyl-CoA reductase: Ecym_3544.
* trans-Hex-2-enoyl-CoA => Hexanoyl-CoA. trans-Hex-2-enoyl-CoA + NADPH + H+ <=> Hexanoyl-CoA + NADP+ (R06985, EC 1.3.1.38). Catalysed by mitochondrial enoyl-[acyl-carrier protein] reductase / trans-2-enoyl-CoA reductase: Ecym_3544.
* trans-Oct-2-enoyl-CoA => Octanoyl-CoA. Octanoyl-CoA + NADP+ <=> trans-Oct-2-enoyl-CoA + NADPH + H+ (R03776, EC 1.3.1.38). Catalysed by mitochondrial enoyl-[acyl-carrier protein] reductase / trans-2-enoyl-CoA reductase: Ecym_3544.
* trans-Dec-2-enoyl-CoA => Decanoyl-CoA. Decanoyl-CoA + NADP+ <=> trans-Dec-2-enoyl-CoA + NADPH + H+ (R04753, EC 1.3.1.38). Catalysed by mitochondrial enoyl-[acyl-carrier protein] reductase / trans-2-enoyl-CoA reductase: Ecym_3544.
* 2-trans-Dodecenoyl-CoA => Lauroyl-CoA. Lauroyl-CoA + NADP+ <=> 2-trans-Dodecenoyl-CoA + NADPH + H+ (R03856, EC 1.3.1.38). Catalysed by mitochondrial enoyl-[acyl-carrier protein] reductase / trans-2-enoyl-CoA reductase: Ecym_3544.
* trans-Tetradec-2-enoyl-CoA => Tetradecanoyl-CoA. Tetradecanoyl-CoA + NADP+ <=> trans-Tetradec-2-enoyl-CoA + NADPH + H+ (R03989, EC 1.3.1.38). Catalysed by mitochondrial enoyl-[acyl-carrier protein] reductase / trans-2-enoyl-CoA reductase: Ecym_3544.
* trans-Hexadec-2-enoyl-CoA => Palmitoyl-CoA. Palmitoyl-CoA + NADP+ <=> trans-Hexadec-2-enoyl-CoA + NADPH + H+ (R01278, EC 1.3.1.38). Catalysed by mitochondrial enoyl-[acyl-carrier protein] reductase / trans-2-enoyl-CoA reductase: Ecym_3544.
* Palmitoyl-CoA => Hexadecanoic acid. Palmitoyl-CoA + H2O <=> CoA + Hexadecanoic acid (R01274, EC 3.1.2.2). Catalysed by acyl-coenzyme A thioesterase 1/2/4: Ecym_7379.
* Malonyl-CoA + Very-long-chain acyl-CoA => Very-long-chain 3-oxoacyl-CoA. Very-long-chain acyl-CoA + Malonyl-CoA <=> Very-long-chain 3-oxoacyl-CoA + CO2 + CoA (R10825, EC 2.3.1.199). Catalysed by fatty acid elongase 2: Ecym_8137; fatty acid elongase 3: Ecym_2766.
* Very-long-chain 3-oxoacyl-CoA => Very-long-chain (3R)-3-hydroxyacyl-CoA. Very-long-chain (3R)-3-hydroxyacyl-CoA + NADP+ <=> Very-long-chain 3-oxoacyl-CoA + NADPH + H+ (R10826, EC 1.1.1.330). Catalysed by 17beta-estradiol 17-dehydrogenase / very-long-chain 3-oxoacyl-CoA reductase: Ecym_2565.
* Very-long-chain (3R)-3-hydroxyacyl-CoA => Very-long-chain trans-2,3-dehydroacyl-CoA. Very-long-chain (3R)-3-hydroxyacyl-CoA <=> Very-long-chain trans-2,3-dehydroacyl-CoA + H2O (R10827, EC 4.2.1.134). Catalysed by very-long-chain (3R)-3-hydroxyacyl-CoA dehydratase: Ecym_6346.
* Very-long-chain trans-2,3-dehydroacyl-CoA => Long-chain acyl-CoA. Very-long-chain acyl-CoA + NADP+ <=> Very-long-chain trans-2,3-dehydroacyl-CoA + NADPH + H+ (R10828, EC 1.3.1.93). Catalysed by very-long-chain enoyl-CoA reductase: Ecym_5259.
* Long-chain acyl-CoA => Long-chain fatty acid. Long-chain acyl-CoA + H2O <=> Long-chain fatty acid + CoA (R09450, EC 3.1.2.2). Catalysed by acyl-coenzyme A thioesterase 1/2/4: Ecym_7379.

[Modules complete in this genome]
* Fatty acid elongation in endoplasmic reticulum (M00415)
